Phenylalanine metabolism in Oscillibacter ruminantium GH1
Subsystem of AGORA2 Oscillibacter ruminantium GH1, a genome-scale metabolic model of Oscillibacter ruminantium GH1, version 2.01. It holds 10 reactions and 10 genes.
Reactions are grouped by the subsystem they have in other AGORA2 strains.

1. 3-deoxy-D-arabino-heptulosonate 7-phosphate synthetase, EC 4.1.2.15
   D-Erythrose 4-phosphate + H2O + Phosphoenolpyruvate -> 2-Dehydro-3-deoxy-D-arabino-heptonate 7-phosphate + phosphate  (cytoplasm)
   Genes: ON16_RS01470 and unknown genes
   MetaNetX MNXR1486

2. 3-dehydroquinate synthase, EC 4.2.3.4
   2-Dehydro-3-deoxy-D-arabino-heptonate 7-phosphate -> 3-Dehydroquinate + phosphate  (cytoplasm)
   Genes: ON16_RS01460
   MetaNetX MNXR1594

3. 3-dehydroquinate dehydratase, irreversible, EC 4.2.1.10
   3-Dehydroquinate -> 3-Dehydroshikimate + H2O  (cytoplasm)
   Genes: ON16_RS01435
   MetaNetX MNXR55233

4. shikimate dehydrogenase, EC 1.1.1.25
   3-Dehydroshikimate + H+ + NADPH <-> NADP+ + Shikimate  (cytoplasm)
   Genes: ON16_RS01440
   MetaNetX MNXR55917

5. shikimate kinase, EC 2.7.1.71
   ATP + Shikimate -> ADP + H+ + Shikimate 5-phosphate  (cytoplasm)
   Genes: ON16_RS01440 or ON16_RS04670
   MetaNetX MNXR4842

6. 3-phosphoshikimate 1-carboxyvinyltransferase, EC 2.5.1.19
   Phosphoenolpyruvate + Shikimate 5-phosphate <-> 5-O-(1-Carboxyvinyl)-3-phosphoshikimate + phosphate  (cytoplasm)
   Genes: ON16_RS01455
   MetaNetX MNXR4464

7. chorismate synthase, EC 4.2.3.5
   5-O-(1-Carboxyvinyl)-3-phosphoshikimate -> chorismate + phosphate  (cytoplasm)
   Genes: ON16_RS01450
   MetaNetX MNXR1160

8. L-arogenate:2-oxoglutarate aminotransferase, EC 2.6.1.57
   L-Arogenate + Oxaloacetate <-> L-aspartate + Prephenate  (cytoplasm)
   Genes: ON16_RS10575
   MetaNetX MNXR8691

9. prephenate dehydratase, EC 4.2.1.51
   H+ + Prephenate -> CO2 + H2O + keto-phenylpyruvate  (cytoplasm)
   Genes: ON16_RS01445
   MetaNetX MNXR4404

10. Phenylalanine Transaminase, EC 2.6.1.1, 2.6.1.42, 2.6.1.5, 2.6.1.57, 2.6.1.58, 2.6.1.9
   2-Oxoglutarate + L-phenylalanine <-> L-glutamate + keto-phenylpyruvate  (cytoplasm)
   Genes: ON16_RS10575 or (ON16_RS02360 and unknown gene)
   Rhea 25155; KEGG R00694; MetaNetX MNXR102631